Organism: Bifidobacterium aquikefiri. Proteins placed by automatic annotation (unreviewed entries).

Sub-pathway: ppGpp from GTP
Step 1 of 2: GTP diphosphokinase (EC 2.7.6.5). Genes: BAQU_0818 (A0A261G6V7)
  GTP + ATP = guanosine 3'-diphosphate 5'-triphosphate + AMP [RHEA:22088]

Pathway: ppGpp biosynthesis (purine metabolism) in Bifidobacterium aquikefiri.
